Pathway: Inositol phosphate metabolism - Thermotomaculum hydrothermale
KEGG pathway thyd00562
Organism: Thermotomaculum hydrothermale (Prokaryotes > Bacteria > Acidobacteriota > Thermotomaculum)
Projected from a reference pathway through KEGG orthologs, so not all of it need apply to this organism.
Class: Metabolism > Carbohydrate metabolism

## Reactions
  1D-myo-Inositol 3-phosphate => myo-Inositol. 1D-myo-Inositol 3-phosphate + H2O <=> myo-Inositol + Orthophosphate (R01187, EC 3.1.3.25). Catalysed by myo-inositol-1(or 4)-monophosphatase: suhB (TTHT_1246).
  Inositol 1-phosphate => myo-Inositol. Inositol 1-phosphate + H2O <=> myo-Inositol + Orthophosphate (R01185, EC 3.1.3.25). Catalysed by myo-inositol-1(or 4)-monophosphatase: suhB.
  Glycerone phosphate => D-Glyceraldehyde 3-phosphate. D-Glyceraldehyde 3-phosphate <=> Glycerone phosphate (R01015, EC 5.3.1.1). Catalysed by triosephosphate isomerase (TIM): tpiA (TTHT_1476).
  myo-Inositol 4-phosphate => myo-Inositol. myo-Inositol 4-phosphate + H2O <=> myo-Inositol + Orthophosphate (R01186, EC 3.1.3.25). Catalysed by myo-inositol-1(or 4)-monophosphatase: suhB.
